LPS core biosynthesis in Candidatus Brocadia fulgida

Class: Bacterial outer membrane biogenesis. Proteins placed by automatic annotation (unreviewed entries).

Member: lipid IVA 3-deoxy-D-manno-octulosonic acid transferase (EC 2.4.99.12). Genes: BROFUL_01812 (A0A0M2UTT1)
  lipid IVA (E. coli) + CMP-3-deoxy-beta-D-manno-octulosonate = alpha-Kdo-(2->6)-lipid IVA (E. coli) + CMP + H(+) [RHEA:28066]
